RNA biosynthesis > RNA polymerase II-dependent transcription > RNA polymerase-II assembly and nuclear import
Solanum lycopersicum, MapMan bin assignment (MapMan store resource 539)

Identifier: 15.3.1
Parent bin: RNA biosynthesis > RNA polymerase II-dependent transcription
Child terms with annotated genes: RNA biosynthesis > RNA polymerase II-dependent transcription > RNA polymerase-II assembly and nuclear import > assembly factor (RPAP3) (1); RNA biosynthesis > RNA polymerase II-dependent transcription > RNA polymerase-II assembly and nuclear import > nuclear import factor (RIMA) (1); RNA biosynthesis > RNA polymerase II-dependent transcription > RNA polymerase-II assembly and nuclear import > nuclear import factor (GPN1/QQT2) (1); RNA biosynthesis > RNA polymerase II-dependent transcription > RNA polymerase-II assembly and nuclear import > nuclear import factor (GPN2/QQT1) (1); RNA biosynthesis > RNA polymerase II-dependent transcription > RNA polymerase-II assembly and nuclear import > nuclear import factor (GPN3) (1)

RNA biosynthesis > RNA polymerase II-dependent transcription > RNA polymerase-II assembly and nuclear import > assembly factor (RPAP3) (1):
LOC101250936

RNA biosynthesis > RNA polymerase II-dependent transcription > RNA polymerase-II assembly and nuclear import > nuclear import factor (RIMA) (1):
- LOC101260378 (putative RNA polymerase II subunit B1 CTD phosphatase RPAP2 homolog)

RNA biosynthesis > RNA polymerase II-dependent transcription > RNA polymerase-II assembly and nuclear import > nuclear import factor (GPN1/QQT2) (1):
- LOC101251705 (GPN-loop GTPase QQT2)

RNA biosynthesis > RNA polymerase II-dependent transcription > RNA polymerase-II assembly and nuclear import > nuclear import factor (GPN2/QQT1) (1):
Solyc04g077790

RNA biosynthesis > RNA polymerase II-dependent transcription > RNA polymerase-II assembly and nuclear import > nuclear import factor (GPN3) (1):
LOC101245484
